Organism: Massariosphaeria phaeospora. Proteins placed by automatic annotation (unreviewed entries).

Sub-pathway: CTP from UDP
Step 2 of 2: CTP synthase (glutamine hydrolyzing) (EC 6.3.4.2). Genes: BDV95DRAFT_564625 (A0A7C8IB49)
  UTP + L-glutamine + ATP + H2O = CTP + L-glutamate + ADP + phosphate + 2 H(+) [RHEA:26426]

Pathway: CTP biosynthesis via de novo pathway (pyrimidine metabolism) in Massariosphaeria phaeospora.
